L-lysine biosynthesis via DAP pathway in Gemmatirosa kalamazoonensis

Class: Amino-acid biosynthesis. Proteins placed by automatic annotation (unreviewed entries).

Sub-pathway: (S)-tetrahydrodipicolinate from L-aspartate
Step 1 of 4: aspartate kinase (EC 2.7.2.4). Genes: J421_3426 (W0RND5)
  L-aspartate + ATP = 4-phospho-L-aspartate + ADP [RHEA:23776]
Step 1 of 4: aspartate kinase (EC 2.7.2.4); homoserine dehydrogenase (EC 1.1.1.3). Genes: J421_4949 (W0RN72)
  L-aspartate + ATP = 4-phospho-L-aspartate + ADP [RHEA:23776]
  L-homoserine + NAD(+) = L-aspartate 4-semialdehyde + NADH + H(+) [RHEA:15757]
  L-homoserine + NADP(+) = L-aspartate 4-semialdehyde + NADPH + H(+) [RHEA:15761]
Step 1 of 4: aspartate kinase (EC 2.7.2.4); homoserine dehydrogenase (EC 1.1.1.3). Genes: J421_1592 (W0RDD7)
  L-aspartate + ATP = 4-phospho-L-aspartate + ADP [RHEA:23776]
  L-homoserine + NADP(+) = L-aspartate 4-semialdehyde + NADPH + H(+) [RHEA:15761]
  L-homoserine + NAD(+) = L-aspartate 4-semialdehyde + NADH + H(+) [RHEA:15757]
Step 3 of 4: 4-hydroxy-tetrahydrodipicolinate synthase (EC 4.3.3.7). Genes: dapA (J421_3424, W0RJK3)
  L-aspartate 4-semialdehyde + pyruvate = (2S,4S)-4-hydroxy-2,3,4,5-tetrahydrodipicolinate + H2O + H(+) [RHEA:34171]
Step 4 of 4: 4-hydroxy-tetrahydrodipicolinate reductase (EC 1.17.1.8). Genes: dapB (J421_3425, W0RKJ6)
  (S)-2,3,4,5-tetrahydrodipicolinate + NAD(+) + H2O = (2S,4S)-4-hydroxy-2,3,4,5-tetrahydrodipicolinate + NADH + H(+) [RHEA:35323]
  (S)-2,3,4,5-tetrahydrodipicolinate + NADP(+) + H2O = (2S,4S)-4-hydroxy-2,3,4,5-tetrahydrodipicolinate + NADPH + H(+) [RHEA:35331]

Sub-pathway: LL-2,6-diaminopimelate from (S)-tetrahydrodipicolinate (succinylase route)
Step 3 of 3: succinyl-diaminopimelate desuccinylase (EC 3.5.1.18). Genes: J421_2374 (W0RGK1)
  N-succinyl-(2S,6S)-2,6-diaminopimelate + H2O = (2S,6S)-2,6-diaminopimelate + succinate [RHEA:22608]

Sub-pathway: DL-2,6-diaminopimelate from LL-2,6-diaminopimelate
Step 1 of 1: diaminopimelate epimerase (EC 5.1.1.7). Genes: dapF (J421_3244, W0RJ39)
  (2S,6S)-2,6-diaminopimelate = meso-2,6-diaminopimelate [RHEA:15393]

Sub-pathway: L-lysine from DL-2,6-diaminopimelate
Step 1 of 1: diaminopimelate decarboxylase (EC 4.1.1.20). Genes: lysA (J421_3389, W0RJH1)
  meso-2,6-diaminopimelate + H(+) = L-lysine + CO2 [RHEA:15101]
